One subsystem of AGORA2 Clostridium butyricum DKU 01, a genome-scale metabolic model of Clostridium butyricum DKU 01, version 2.01: 3 reactions and 6 genes.

reaction | equation | compartment | EC | gene rule | PMID
ATP:(R)-Glycerate 3-Phosphotransferase Ec:2.7.1.31 | ATP + D-glycerate → 3-Phospho-D-glycerate + ADP + H+ | cytosol | 2.7.1.31 | (WP_003427625.1 or CBDKU1_RS06955 or CBDKU1_RS04650 or CBDKU1_RS07210) or CBDKU1_RS05665 | -
Isocitrate:NADP+ Oxidoreductase (Decarboxylating) Ec:1.1.1.42 | Isocitrate + NADP+ ⇌ oxalatosuccinate(3-) + H+ + NADPH | cytosol | 1.1.1.42 | CBDKU1_RS10590 | -
Oxalosuccinate:NADP+ Oxidoreductase (Decarboxylating) Ec:1.1.1.42 | oxalatosuccinate(3-) + H+ → 2-Oxoglutarate + CO2 | cytosol | 1.1.1.42 | CBDKU1_RS10590 | -

Subsystem: Unassigned